# Cell wall organisation > hemicellulose > xylan > biosynthesis > glucuronosyltransferase activities > glucuronoxylan glucuronosyltransferase (IRX7)

Organism: Digitaria exilis
Source: MapMan bin assignment (PLAZA 5.0)

Genes assigned to this bin (2):
- Dexi9A01G0049540
- Dexi9B01G0049060

Identifier: 21.2.2.1.2.2
Parent bin: Cell wall organisation > hemicellulose > xylan > biosynthesis > glucuronosyltransferase activities
